S-adenosylmethioninamine biosynthesis in Penicillium nordicum

Class: Amine and polyamine biosynthesis. Proteins placed by automatic annotation (unreviewed entries).

Other members. Genes: ACN38_g3839 (A0A0M8PD10)
